Organism: Abyssibacter profundi. Proteins placed by automatic annotation (unreviewed entries).

Member: glycine hydroxymethyltransferase (EC 2.1.2.1). Genes: glyA (DEH80_07755, A0A363UL60)
  (6R)-5,10-methylene-5,6,7,8-tetrahydrofolate + glycine + H2O = (6S)-5,6,7,8-tetrahydrofolate + L-serine [RHEA:15481]
Member: methylenetetrahydrofolate reductase (NADH) (EC 1.5.1.54); methylenetetrahydrofolate reductase [NAD(P)H] (EC 1.5.1.20). Genes: metF (DEH80_16475, A0A383XPR2)
  (6S)-5-methyl-5,6,7,8-tetrahydrofolate + NAD(+) = (6R)-5,10-methylene-5,6,7,8-tetrahydrofolate + NADH + H(+) [RHEA:19821]
Member: methylenetetrahydrofolate dehydrogenase (NADP(+)) (EC 1.5.1.5); methenyltetrahydrofolate cyclohydrolase (EC 3.5.4.9). Genes: folD (DEH80_07825, A0A363UL85)
  (6R)-5,10-methylene-5,6,7,8-tetrahydrofolate + NADP(+) = (6R)-5,10-methenyltetrahydrofolate + NADPH [RHEA:22812]
  (6R)-5,10-methenyltetrahydrofolate + H2O = (6R)-10-formyltetrahydrofolate + H(+) [RHEA:23700]

Pathway: tetrahydrofolate interconversion (one-carbon metabolism) in Abyssibacter profundi.
